A KEGG organism pathway
Organism: Shewanella halotolerans (Prokaryotes > Bacteria > other Gammaproteobacteria > Shewanella)
Projected from a reference pathway through KEGG orthologs, so not all of it need apply to this organism.
Only part of this genome's gene assignments is listed here.

## Reactions
  L-Tyrosine <=> 3-(4-Hydroxyphenyl)pyruvate. L-Tyrosine + 2-Oxoglutarate <=> 3-(4-Hydroxyphenyl)pyruvate + L-Glutamate (R00734, EC 2.6.1.1, 2.6.1.57, 2.6.1.9). Catalysed by aspartate aminotransferase: K0H81_09975; histidinol-phosphate aminotransferase: hisC (K0H81_08660); aromatic-amino-acid transaminase: K0H81_09735.
  Prephenate => 3-(4-Hydroxyphenyl)pyruvate. Prephenate + NAD+ <=> 3-(4-Hydroxyphenyl)pyruvate + CO2 + NADH + H+ (R01728, EC 1.3.1.12). Catalysed by chorismate mutase / prephenate dehydrogenase: tyrA (K0H81_14775).

Name of this pathway: Novobiocin biosynthesis - Shewanella halotolerans
KEGG pathway shao00401
Class: Metabolism > Biosynthesis of other secondary metabolites
